Organism: Trifolium pratense
Source: MapMan bin assignment (PLAZA 5.0)

Receptor (146):
TPR.G10153, TPR.G10154, TPR.G10160, TPR.G10163, TPR.G10166, TPR.G10170, TPR.G10817, TPR.G11383, TPR.G1150, TPR.G1171, TPR.G11806, TPR.G1185, TPR.G1204, TPR.G1208, TPR.G1212, TPR.G1228, TPR.G1230, TPR.G13273, TPR.G13374, TPR.G15056, TPR.G15582, TPR.G15589, TPR.G16312, TPR.G16434, TPR.G16452,
TPR.G17881, TPR.G17894, TPR.G17902, TPR.G18333, TPR.G18433, TPR.G18459, TPR.G18668, TPR.G18793, TPR.G18796, TPR.G18940, TPR.G19257, TPR.G19261, TPR.G19645, TPR.G19666, TPR.G19991, TPR.G19992, TPR.G20579, TPR.G20786, TPR.G20787, TPR.G21162, TPR.G21181, TPR.G21428, TPR.G21688, TPR.G21871, TPR.G21924,
TPR.G22186, TPR.G22252, TPR.G22253, TPR.G22255, TPR.G22257, TPR.G22259, TPR.G22260, TPR.G2237, TPR.G23238, TPR.G23508, TPR.G24597, TPR.G24598, TPR.G24684, TPR.G24799, TPR.G25384, TPR.G25387, TPR.G25388, TPR.G26008, TPR.G26721, TPR.G26739, TPR.G26743, TPR.G27173, TPR.G2720, TPR.G2732, TPR.G2743,
TPR.G2752, TPR.G2768, TPR.G27683, TPR.G27685, TPR.G29039, TPR.G29041, TPR.G29118, TPR.G2916, TPR.G2918, TPR.G29560, TPR.G30274, TPR.G30444, TPR.G30599, TPR.G30604, TPR.G30606, TPR.G30610, TPR.G30611, TPR.G30616, TPR.G30640, TPR.G30783, TPR.G3190, TPR.G31904, TPR.G31908, TPR.G31910, TPR.G31911,
TPR.G31912, TPR.G32481, TPR.G32486, TPR.G32499, TPR.G32512, TPR.G34320, TPR.G34723, TPR.G34990, TPR.G35356, TPR.G35357, TPR.G35456, TPR.G35457, TPR.G35472, TPR.G35477, TPR.G35481, TPR.G36121, TPR.G36376, TPR.G36434, TPR.G37351, TPR.G3745, TPR.G37726, TPR.G39562, TPR.G39605, TPR.G39762, TPR.G4259,
TPR.G4272, TPR.G4302, TPR.G4315, TPR.G4325, TPR.G4346, TPR.G4416, TPR.G5187, TPR.G5234, TPR.G5248, TPR.G5582, TPR.G5624, TPR.G5634, TPR.G5635, TPR.G5640, TPR.G6207, TPR.G6261, TPR.G6566, TPR.G7397, TPR.G8834, TPR.G9355, TPR.G9842

Regulatory protein (1):
TPR.G13696

Regulatory protein (10):
TPR.G11341, TPR.G11353, TPR.G11364, TPR.G1688, TPR.G19002, TPR.G19025, TPR.G19028, TPR.G30323, TPR.G30328, TPR.G30540

MapMan bin: External stimuli response > pathogen > effector-triggered immunity (ETI) network > TNL-mediated effector-triggered immunity
Identifier: 26.9.2.1
Parent bin: External stimuli response > pathogen > effector-triggered immunity (ETI) network
Child terms with annotated genes: External stimuli response > pathogen > effector-triggered immunity (ETI) network > TNL-mediated effector-triggered immunity > effector receptor (NLR) (146); External stimuli response > pathogen > effector-triggered immunity (ETI) network > TNL-mediated effector-triggered immunity > regulatory protein (ADR) (1); External stimuli response > pathogen > effector-triggered immunity (ETI) network > TNL-mediated effector-triggered immunity > regulatory protein (NRG) (10)
